Organism: Tolypocladium ophioglossoides CBS 100239. Proteins placed by automatic annotation (unreviewed entries).

Member: galactokinase (EC 2.7.1.6). Genes: TOPH_07823 (A0A0L0N083)
  alpha-D-galactose + ATP = alpha-D-galactose 1-phosphate + ADP + H(+) [RHEA:13553]
Member: UDP-glucose--hexose-1-phosphate uridylyltransferase (EC 2.7.7.12). Genes: TOPH_02986 (A0A0L0NF86)
  alpha-D-galactose 1-phosphate + UDP-alpha-D-glucose = alpha-D-glucose 1-phosphate + UDP-alpha-D-galactose [RHEA:13989]
Member: UDP-glucose 4-epimerase (EC 5.1.3.2). Genes: TOPH_02968 (A0A0L0NE32)
  UDP-alpha-D-glucose = UDP-alpha-D-galactose [RHEA:22168]

Pathway: galactose metabolism (carbohydrate metabolism) in Tolypocladium ophioglossoides CBS 100239.
